# Cell cycle organisation > cell cycle control > regulation > regulatory kinase (WEE1)

Organism: Populus trichocarpa
Source: MapMan bin assignment (PLAZA 5.0)

Genes assigned to this bin (2):
- LOC7457953 (wee1-like protein kinase)
- LOC18096461 (wee1-like protein kinase)

Identifier: 13.1.2.4
Parent bin: Cell cycle organisation > cell cycle control > regulation
